RNA biosynthesis > transcriptional regulation > NF-Y transcription factor complex > component NF-YB
Quercus lobata, MapMan bin assignment (PLAZA 5.0)

Identifier: 15.5.49.2
Parent bin: RNA biosynthesis > transcriptional regulation > NF-Y transcription factor complex

Genes assigned to this bin (11):
LOC115950974, LOC115954927, LOC115972558, LOC115977624, LOC115987404, NF-YB4, NF-YB6, NF-YB7, QL05p067816, QL08p004092, QL08p056931
